One subsystem of Path2Models BMID000000140726, a genome-scale metabolic model of Thalassiosira pseudonana CCMP1335: 9 reactions and 12 genes.
The model assigns no subsystems; reactions are grouped by the KEGG pathway of their KEGG reaction, so a group may be only a fragment of its pathway. Arrows are two-way because the pipeline did not curate directions.

reaction | equation | compartment | EC | gene rule | PMID
O3-acetyl-L-serine:hydrogen-sulfide 2-amino-2-carboxyethyltransferase | acetate + L-cysteine zwitterion <-> O-acetyl-L-serine zwitterion + hydrogen sulfide | intracellular | 2.5.1.47, 2.5.1.49, 2.5.1.65, 4.2.99.8 | THAPSDRAFT_270338 or THAPSDRAFT_38294 | -
acetyl-CoA:L-serine O-acetyltransferase | CoA + O-acetyl-L-serine zwitterion <-> acetyl-CoA(4-) + L-serine | intracellular | 2.3.1.30 | SAT1 [THAPSDRAFT_16842] or THAPSDRAFT_270332 or SAT2 [THAPSDRAFT_31984] | -
adenosine 3',5'-bisphosphate,sulfite:oxidized-thioredoxin oxidoreductase (3'-phosphoadenosine-5'-phosphosulfate -forming) | H(+) + thioredoxin disulfide + adenosine 3',5'-bisphosphate + HSO(3)(-) <-> thioredoxin + 3'-phosphoadenosine-5'-phosphosulfate | intracellular | 1.8.4.8 | THAPS_35690 | -
ATP:adenylylsulfate 3'-phosphotransferase | H(+) + 3'-phosphoadenosine-5'-phosphosulfate + ADP <-> adenosine 5'-phosphosulfate + ATP | intracellular | 2.7.1.25 | THAPSDRAFT_269714 or ASK1 [THAPSDRAFT_35055] or THAPSDRAFT_263360 or THAPSDRAFT_263722 | -
ATP:sulfate adenylyltransferase | H(+) + ATP + sulfate <-> diphosphate(3-) + adenosine 5'-phosphosulfate | intracellular | 2.7.7.4 | THAPSDRAFT_1326 or THAPSDRAFT_269714 | -
3'-Phospho-5'-adenylyl sulfate 3'-phosphohydrolase | H2O + 3'-phosphoadenosine-5'-phosphosulfate <-> adenosine 5'-phosphosulfate + phosphate | intracellular | 3.1.3.7 | THAPSDRAFT_263360 or THAPSDRAFT_263722 or THAPSDRAFT_269714 or ASK1 [THAPSDRAFT_35055] | -
ADP:sulfate adenylyltransferase | H(+) + sulfate + ADP <-> adenosine 5'-phosphosulfate + phosphate | intracellular | 2.7.7.5 | THAPSDRAFT_1326 or THAPSDRAFT_269714 | -
Adenylylsulfate sulfohydrolase | H2O + adenosine 5'-phosphosulfate <-> 2 H(+) + AMP + sulfate | intracellular | 3.6.2.1 | THAPSDRAFT_1326 or THAPSDRAFT_269714 | -
Sulfite:oxygen oxidoreductase | H2O + dioxygen + HSO(3)(-) <-> H(+) + hydrogen peroxide + sulfate | intracellular | 1.8.3.1 | SUOX [THAPSDRAFT_263844] | -

Subsystem: Sulfur metabolism